# Vesicle trafficking > Golgi-ER retrograde trafficking > vesicle tethering > COG tethering complex > component COG2

Organism: Setaria viridis
Source: MapMan bin assignment (PLAZA 5.0)

Genes assigned to this bin (1):
- LOC117838282 (conserved oligomeric Golgi complex subunit 2)

Identifier: 22.2.3.1.2
Parent bin: Vesicle trafficking > Golgi-ER retrograde trafficking > vesicle tethering > COG tethering complex
